Pentose phosphate pathway in Halopseudomonas xiamenensis
Subsystem of 157792.3 (emmamglass/ProbioticsAndWomensHealth), a genome-scale metabolic model of Halopseudomonas xiamenensis. It holds 20 reactions and 26 genes.
The model file names no subsystems; reactions are grouped by the subsystem or pathway that their identifiers have in BiGG, VMH, KEGG or MetaCyc, so a group may be only a fragment of its pathway.
Gene identifiers with a prefix, such as tid:Thein_0176, appear to be sequence matches in KEGG and can belong to other species.

reaction | equation | compartment | EC | gene rule | PMID
rxn00784_c: 2-Deoxy-D-Ribose-5-Phosphate Acetaldehyde-Lyase (D-Glyceraldehyde-3-Phosphate-Forming) | deoxyribose-5-phosphate <=> Acetaldehyde + Glyceraldehyde3-phosphate | cytosol | 4.1.2.4 | tid:Thein_0176 | -
rxn34273_c: Transketolase | D-Xylulose5-phosphate + alpha-D-Ribose 5-phosphate <=> Sedoheptulose7-phosphate + Glyceraldehyde3-phosphate | cytosol | 2.2.1.1 | apv:Apar_0129 or pstt:CH92_19585 | -
rxn27536_c: D-Fructose 6-phosphate:D-glyceraldehyde-3-phosphate glycolaldehyde transferase | D-Xylulose5-phosphate + D-Erythrose4-phosphate <=> 6-O-phosphonato-beta-D-fructofuranose + Glyceraldehyde3-phosphate | cytosol | 2.2.1.1 | apv:Apar_0129 or pstt:CH92_19585 | -
rxn03884_c: 2-Dehydro-3-Deoxy-D-Gluconate-6-Phosphate D-Glyceraldehyde-3-Phosphate-Lyase | 2-Keto-3-deoxy-6-phosphogluconate <=> Pyruvate + Glyceraldehyde3-phosphate | cytosol | 4.1.2.-, 4.1.2.14 | pkc:PKB_3916 | -
rxn33318_c: Transaldolase | Glyceraldehyde3-phosphate + Sedoheptulose7-phosphate <=> D-fructose-6-phosphate + D-Erythrose4-phosphate | cytosol | 2.2.1.2 | avn:Avin_32700 | -
rxn15633_c: D-glucose:ubiquinone oxidoreductase | ALPHA-D-GLUCOSE + Q <=> Gluconolactone + QH2 | cytosol | 1.1.5.2 | obg:Verru16b_01566 or add:HUW48_09520 or hma:pNG7073 | -
rxn38284_c: 5-phosphoribose isomerase | ribose-5-phosphate <=> D-Ribulose5-phosphate | cytosol | 5.3.1.6 | pcay:FRD00_24375 or ppv:NJ69_18085 or dfg:B0537_15720 | -
rxn28146_c: Erythrose-4-Phosphate Epimerase | D-Ribulose5-phosphate <=> D-Xylulose5-phosphate | cytosol | 5.1.3.1 | pmk:MDS_4333 | -
rxn01187_c: D-Xylulose 5-Phosphate D-Glyceraldehyde-3-Phosphate-Lyase (Adding Phosphate; Acetyl-Phosphate-Forming) | Phosphate + D-Xylulose5-phosphate => H2O + Glyceraldehyde3-phosphate + Acetylphosphate | cytosol | 4.1.2.22, 4.1.2.9 | arz:AUT26_09590 | -
rxn38009_c: Phosphogluconate Dehydrogenase (Decarboxylating) | NADP + 6-Phospho-D-gluconate <=> NADPH + CO2 + D-Ribulose5-phosphate | cytosol | 1.1.1.351, 1.1.1.44 | snu:SPNA45_01674 | -
rxn34262_c: Phosphoglucomutase | Ribose 1-phosphate <=> alpha-D-Ribose 5-phosphate | cytosol | 5.4.2.2, 5.4.2.7 | pset:THL1_5616 or salx:SALLE_v1c03860 | -
rxn38273_c: 5-phosphoribose pyrophosphorylase | ATP + ribose-5-phosphate <=> AMP + H+ + PRPP | cytosol | 2.7.6.1 | psz:PSTAB_3237 | -
rxn34226_c: Gluconokinase | GLCN + ATP <=> 6-Phospho-D-gluconate + ADP + H+ | cytosol | 2.7.1.12 | aae:aq_1484 or plul:FOB45_04365 | -
rxn19018_c: 6-Phosphogluconolactonase | 6-phospho-D-glucono-1-5-lactone + H2O <=> H+ + 6-Phospho-D-gluconate | cytosol | 3.1.1.31 | pdr:H681_16890 | -
rxn15296_c: 6-Phospho-D-gluconate hydro-lyase(2-dehydro-3-deoxy-6-phospho-D-gluconate-forming) | 6-Phospho-D-gluconate => H2O + 2-Dehydro-3-deoxy-D-galactonate 6-phosphate | cytosol | 4.2.1.12 | pap:PSPA7_1934 | -
rxn15220_c: ATP:2-dehydro-3-deoxy-D-gluconate 6-phosphotransferase | ATP + 2-keto-3-deoxygluconate <=> 2-Dehydro-3-deoxy-D-galactonate 6-phosphate + ADP + H+ | cytosol | 2.7.1.45 | llp:GH975_03455 | -
rxn27876_c: ATP:(R)-glycerate 2-phosphotransferase | ATP + Glycerate <=> ADP + H+ + 2-Phospho-D-glycerate | cytosol | 2.7.1.-, 2.7.1.165, 2.7.1.31 | pfv:Psefu_3334 | -
rxn32706_c: 2-amino-2-deoxy-D-gluconate ammonia-lyase | Glucosaminate => NH3 + 2-keto-3-deoxygluconate | cytosol | 4.3.1.9 | pput:L483_03945 | -
rxn01277_c: D-Gluconate:Nadp+ 2-Oxidoreductase | NADP + GLCN <=> 2-Dehydro-D-gluconate + NADPH + H+ | cytosol | 1.1.1.215 | psos:POS17_1008 | -
rxn38115_c: 6-phosphoglucose dehydrogenase | NADP + beta-D-Glucose 6-phosphate <=> NADPH + H+ + 6-phospho-D-glucono-1-5-lactone | cytosol | 1.1.1.49 | pfv:Psefu_4462 | -

Genes: tid:Thein_0176, obg:Verru16b_01566, add:HUW48_09520, hma:pNG7073, pcay:FRD00_24375, ppv:NJ69_18085, dfg:B0537_15720, apv:Apar_0129, pstt:CH92_19585, pset:THL1_5616, salx:SALLE_v1c03860, psz:PSTAB_3237, aae:aq_1484, plul:FOB45_04365, pdr:H681_16890, pmk:MDS_4333, pfv:Psefu_3334, pput:L483_03945, pkc:PKB_3916, arz:AUT26_09590, psos:POS17_1008, snu:SPNA45_01674, pfv:Psefu_4462, llp:GH975_03455, pap:PSPA7_1934, avn:Avin_32700